fatty acid β-oxidation III (unsaturated, odd number)

Organism: Escherichia coli Nissle 1917
Source: ECOL316435-WGSCyc 22.0 (computationally predicted pathway/genome database)

Identifier: PWY-5137
Pathway class: Fatty Acids Degradation
Evidence: computational

Steps:
1. a (3Z)-alkan-3-enoyl-CoA => a (2E)-alkan-2-enoyl-CoA (EC 5.3.3.8; ENOYL-COA-DELTA-ISOM-RXN)
   enzyme: Enoyl-CoA hydratase, encoded by GNBM-3655

Genes (1): GNBM-3655
